Beta-carotene biosynthesis in Coleophoma crateriformis

Class: Carotenoid biosynthesis. Proteins placed by automatic annotation (unreviewed entries).

Member: lycopene beta-cyclase (EC 5.5.1.19); 15-cis-phytoene synthase (EC 2.5.1.32). Genes: BP5796_07542 (A0A3D8RJE9)
  gamma-carotene = all-trans-beta-carotene [RHEA:32239]
  all-trans-lycopene = gamma-carotene [RHEA:32219]
  2 (2E,6E,10E)-geranylgeranyl diphosphate = 15-cis-phytoene + 2 diphosphate [RHEA:34475]
